Aromatic amino acid biosynthesis in Anaeromyxobacter dehalogenans 2CP-1

Genome GCF_000022145.1 (Myxococcota); 19 of 23 orthologous groups present.

- AroGA, 3-deoxy-D-arabino-heptulosonate 7-phosphate (DAHP) synthase (COG2876; EC 2.5.1.54): A2CP1_RS21165 (WP_015935231.1, 337 aa)
  D-erythrose 4-phosphate + phosphoenolpyruvate + H2O = 7-phospho-2-dehydro-3-deoxy-D-arabino-heptonate + phosphate
- AroG1, 3-deoxy-D-arabino-heptulosonate 7-phosphate (DAHP) synthase (COG0722; EC 2.5.1.54): A2CP1_RS09280 (WP_012633110.1, 356 aa), A2CP1_RS15860 (WP_012634204.1, 364 aa)
  D-erythrose 4-phosphate + phosphoenolpyruvate + H2O = 7-phospho-2-dehydro-3-deoxy-D-arabino-heptonate + phosphate
- AroB, 3-dehydroquinate synthetase (COG0337; EC 4.2.3.4): A2CP1_RS01045 (WP_012631634.1, 384 aa)
  7-phospho-2-dehydro-3-deoxy-D-arabino-heptonate = 3-dehydroquinate + phosphate
- AroQ, 3-dehydroquinate dehydratase (COG0757; EC 4.2.1.10): A2CP1_RS01050 (WP_012631635.1, 156 aa)
  3-dehydroquinate = 3-dehydroshikimate + H2O
- AroE, Shikimate 5-dehydrogenase (COG0169; EC 1.1.1.25): A2CP1_RS01030 (WP_012631631.1, 278 aa)
  shikimate + NADP(+) = 3-dehydroshikimate + NADPH + H(+)
- AroK, Shikimate kinase (COG0703; EC 2.7.1.71): A2CP1_RS01040 (WP_012631633.1, 162 aa)
  shikimate + ATP = 3-phosphoshikimate + ADP + H(+)
- AroA, 5-enolpyruvylshikimate-3-phosphate synthase (COG0128; EC 2.5.1.19): A2CP1_RS01025 (WP_012631630.1, 440 aa)
  3-phosphoshikimate + phosphoenolpyruvate = 5-O-(1-carboxyvinyl)-3-phosphoshikimate + phosphate
- AroC, Chorismate synthase (COG0082; EC 4.2.3.5): A2CP1_RS01035 (WP_012631632.1, 381 aa)
  5-O-(1-carboxyvinyl)-3-phosphoshikimate = chorismate + phosphate
- AroH, Chorismate mutase AroH (COG4401; EC 5.4.99.5): A2CP1_RS01015 (WP_012524272.1, 117 aa)
  chorismate = prephenate
- PheA2, Prephenate dehydratase (COG0077; EC 4.2.1.51): A2CP1_RS10820 (WP_012526090.1, 277 aa)
  prephenate + H(+) = 3-phenylpyruvate + CO2 + H2O
- TyrA, Prephenate dehydrogenase (COG0287; EC 1.3.1.12): A2CP1_RS01020 (WP_012631629.1, 288 aa)
  prephenate + NAD(+) = 3-(4-hydroxyphenyl)pyruvate + CO2 + NADH
- TrpE, Anthranilate/para-aminobenzoate synthases component I (COG0147): A2CP1_RS20310 (WP_015935078.1, 482 aa), A2CP1_RS21125 (WP_015935223.1, 504 aa)
- PabA, Anthranilate/para-aminobenzoate synthase component II (glutamine amidotransferase) (COG0512): A2CP1_RS21130 (WP_015935224.1, 204 aa)
- TrpD, Anthranilate phosphoribosyltransferase glycosyltransferase domain (COG0547; EC 2.4.2.18): A2CP1_RS21135 (WP_015935225.1, 337 aa)
  N-(5-phospho-beta-D-ribosyl)anthranilate + diphosphate = 5-phospho-alpha-D-ribose 1-diphosphate + anthranilate
- TrpF, Phosphoribosylanthranilate isomerase (COG0135; EC 5.3.1.24): A2CP1_RS21145 (WP_015935227.1, 207 aa)
  N-(5-phospho-beta-D-ribosyl)anthranilate = 1-(2-carboxyphenylamino)-1-deoxy-D-ribulose 5-phosphate
- TrpC, Indole-3-glycerol phosphate synthase (COG0134; EC 4.1.1.48): A2CP1_RS21140 (WP_015935226.1, 260 aa)
  1-(2-carboxyphenylamino)-1-deoxy-D-ribulose 5-phosphate + H(+) = (1S,2R)-1-C-(indol-3-yl)glycerol 3-phosphate + CO2 + H2O
- TrpA, Tryptophan synthase alpha chain (COG0159; EC 4.2.1.20): A2CP1_RS21155 (WP_015935229.1, 285 aa)
  (1S,2R)-1-C-(indol-3-yl)glycerol 3-phosphate + L-serine = D-glyceraldehyde 3-phosphate + L-tryptophan + H2O
- TrpB, Tryptophan synthase beta chain (COG0133; EC 4.2.1.20): A2CP1_RS21150 (WP_015935228.1, 434 aa)
  (1S,2R)-1-C-(indol-3-yl)glycerol 3-phosphate + L-serine = D-glyceraldehyde 3-phosphate + L-tryptophan + H2O
- TrpB2, Predicted alternative tryptophan synthase beta-subunit (paralog of TrpB) (COG1350; EC 4.2.1.20): A2CP1_RS19595 (WP_015934949.1, 451 aa)
  (1S,2R)-1-C-(indol-3-yl)glycerol 3-phosphate + L-serine = D-glyceraldehyde 3-phosphate + L-tryptophan + H2O
Not found in this genome: AroG2 (COG3200), AroD (COG0710), AroK2 (COG1685), PheA (COG1605)
